MapMan bin: Phytohormone action > signalling peptides > NCRP (non-cysteine-rich-peptide) category > CEP-peptide activity > CEP-precursor polypeptide
Species: Cardamine hirsuta
Database: MapMan bin assignment (PLAZA 5.0)
Identifier: 11.10.1.3.1
Parent bin: Phytohormone action > signalling peptides > NCRP (non-cysteine-rich-peptide) category > CEP-peptide activity

Genes assigned to this bin (8):
CARHR160110, CARHR286940, CARHR280860, CARHR280870, CARHR129810, CARHR280880, CARHR280850, CARHR037050
